Exopolysaccharide biosynthesis - Mercurialis annua (annual mercury)
KEGG pathway mean00543
Organism: Mercurialis annua (annual mercury) (Eukaryotes > Plants > Eudicots > Spurge family)
Projected from a reference pathway through KEGG orthologs, so not all of it need apply to this organism.
Only part of this genome's gene assignments is listed here.
Class: Metabolism > Glycan biosynthesis and metabolism

Extracellular polysaccharides or exopolysaccharides (EPS) are diverse macromolecules synthesized by microorganisms and secreted into the surrounding environment. Major parts of biofilms for bacterial communities are formed by exopolysaccharides, such as colonic acid, alginate, Psl polysaccharide, poly-N-acetyl-glucosamine and vibrio polysaccharide. Other examples of EPSs include amylovoran and stewartan in plant-pathogenic bacteria, as well as industrially used xanthan.

## Genes
- 126670104: serine acetyltransferase 5 [K00640; EC 2.3.1.30]
- 126670275: serine acetyltransferase 1, chloroplastic-like [K00640; EC 2.3.1.30]
- 126672379: serine acetyltransferase 5-like [K00640; EC 2.3.1.30]
- 126676954: serine acetyltransferase 2-like [K00640; EC 2.3.1.30]
